Pathway: Protein export - Microbacterium sediminis
KEGG pathway msed03060
Organism: Microbacterium sediminis (Prokaryotes > Bacteria > Actinomycetota > Microbacterium)
Projected from a reference pathway through KEGG orthologs, so not all of it need apply to this organism.
Class: Genetic Information Processing > Folding, sorting and degradation

[Genes]
  secY (E3O41_11470): preprotein translocase subunit SecY [K03076]
  secE (E3O41_10660): preprotein translocase subunit SecE [K03073]
  secG (E3O41_06060): preprotein translocase subunit SecG [K03075]
  secD (E3O41_06380): protein translocase subunit SecD [K03072]
  secF (E3O41_06385): protein translocase subunit SecF [K03074]
  E3O41_06375: preprotein translocase subunit YajC [K03210]
  yidC (E3O41_13285): membrane protein insertase YidC [K03217]
  secA (E3O41_09605): preprotein translocase subunit SecA [K03070; EC 7.4.2.8]
  E3O41_07730: signal recognition particle protein [K03106; EC 3.6.5.4]
  ffs (E3O41_02965): signal recognition particle sRNA small type [K01983]
  ftsY (E3O41_07780): signal recognition particle-docking protein FtsY [K03110]
  E3O41_08540: twin-arginine translocase TatA/TatE family subunit [K03116]
  E3O41_05620: Sec-independent protein translocase TatB [K03117]
  tatC (E3O41_08535): twin-arginine translocase subunit TatC [K03118]
  lepB (E3O41_07605): signal peptidase I [K03100; EC 3.4.21.89]
  E3O41_02150: signal peptidase II [K03101; EC 3.4.23.36]
  E3O41_02180: signal peptidase II [K03101; EC 3.4.23.36]
  lspA (E3O41_08925): signal peptidase II [K03101; EC 3.4.23.36]
  E3O41_12065: signal peptidase II [K03101; EC 3.4.23.36]
  E3O41_13405: signal peptidase II [K03101; EC 3.4.23.36]
